Organism: Leptospira broomii serovar Hurstbridge str. 5399. Proteins placed by automatic annotation (unreviewed entries).

Other members. Genes: efp (LEP1GSC050_0513, T0GHE8)

Pathway: polypeptide chain elongation (protein biosynthesis) in Leptospira broomii serovar Hurstbridge str. 5399.
